A KEGG organism pathway
Organism: Azospirillum thiophilum (Prokaryotes > Bacteria > Alphaproteobacteria > Azospirillum)
Derived from the reference map by orthology, which does not show that the pathway is active here.

[Reaction sequence 1]
(1) Pyruvate => (S)-2-Acetolactate. (S)-2-Acetolactate + CO2 <=> 2 Pyruvate (R00226, EC 2.2.1.6). Catalysed by acetolactate synthase I/II/III large subunit: AL072_08045, AL072_14440; acetolactate synthase I/III small subunit: AL072_08050.
(2) (S)-2-Acetolactate <=> 3-Hydroxy-3-methyl-2-oxobutanoic acid (R05071, EC 1.1.1.86). Catalysed by ketol-acid reductoisomerase: AL072_08055.
(3) 3-Hydroxy-3-methyl-2-oxobutanoic acid <=> (R)-2,3-Dihydroxy-3-methylbutanoate. (R)-2,3-Dihydroxy-3-methylbutanoate + NADP+ <=> 3-Hydroxy-3-methyl-2-oxobutanoic acid + NADPH + H+ (R04440, EC 1.1.1.86). Catalysed by ketol-acid reductoisomerase: AL072_08055.
* Alternative to steps 2-3: (S)-2-Acetolactate => (R)-2,3-Dihydroxy-3-methylbutanoate. (R)-2,3-Dihydroxy-3-methylbutanoate + NADP+ <=> (S)-2-Acetolactate + NADPH + H+ (R04439, EC 1.1.1.86). Catalysed by ketol-acid reductoisomerase: AL072_08055.
(4) (R)-2,3-Dihydroxy-3-methylbutanoate => 3-Methyl-2-oxobutanoic acid. (R)-2,3-Dihydroxy-3-methylbutanoate <=> 3-Methyl-2-oxobutanoic acid + H2O (R04441, EC 4.2.1.9). Catalysed by dihydroxy-acid dehydratase: AL072_23445.
(5) 3-Methyl-2-oxobutanoic acid => L-Valine. L-Valine + 2-Oxoglutarate <=> 3-Methyl-2-oxobutanoic acid + L-Glutamate (R01214, EC 2.6.1.42). Catalysed by branched-chain amino acid aminotransferase: AL072_05235, AL072_14685.
(6) New starting compound: 2-Oxobutanoate => (S)-2-Aceto-2-hydroxybutanoate. Pyruvate + 2-Oxobutanoate <=> (S)-2-Aceto-2-hydroxybutanoate + CO2 (R08648, EC 2.2.1.6). Catalysed by acetolactate synthase I/II/III large subunit: AL072_08045, AL072_14440; acetolactate synthase I/III small subunit: AL072_08050.
(7) (S)-2-Aceto-2-hydroxybutanoate <=> (R)-3-Hydroxy-3-methyl-2-oxopentanoate (R05069, EC 1.1.1.86). Catalysed by ketol-acid reductoisomerase: AL072_08055.
(8) (R)-3-Hydroxy-3-methyl-2-oxopentanoate <=> (R)-2,3-Dihydroxy-3-methylpentanoate. (R)-2,3-Dihydroxy-3-methylpentanoate + NADP+ <=> (R)-3-Hydroxy-3-methyl-2-oxopentanoate + NADPH + H+ (R05068, EC 1.1.1.86). Catalysed by ketol-acid reductoisomerase: AL072_08055.
(9) (R)-2,3-Dihydroxy-3-methylpentanoate => (S)-3-Methyl-2-oxopentanoic acid. (R)-2,3-Dihydroxy-3-methylpentanoate <=> (S)-3-Methyl-2-oxopentanoic acid + H2O (R05070, EC 4.2.1.9). Catalysed by dihydroxy-acid dehydratase: AL072_23445.
(10) (S)-3-Methyl-2-oxopentanoic acid => L-Isoleucine. L-Isoleucine + 2-Oxoglutarate <=> (S)-3-Methyl-2-oxopentanoic acid + L-Glutamate (R02199, EC 2.6.1.42). Catalysed by branched-chain amino acid aminotransferase: AL072_05235, AL072_14685.

[Reaction sequence 2]
(1) 3-Methyl-2-oxobutanoic acid + Acetyl-CoA => alpha-Isopropylmalate. alpha-Isopropylmalate + CoA <=> Acetyl-CoA + 3-Methyl-2-oxobutanoic acid + H2O (R01213, EC 2.3.3.13). Catalysed by 2-isopropylmalate synthase: AL072_06865, AL072_07830.
(2) alpha-Isopropylmalate <=> (2R,3S)-3-Isopropylmalate. alpha-Isopropylmalate <=> 2-Isopropylmaleate + H2O (R03968, EC 4.2.1.33). Catalysed by 3-isopropylmalate/(R)-2-methylmalate dehydratase large subunit: AL072_06975, AL072_17930, AL072_27695; 3-isopropylmalate/(R)-2-methylmalate dehydratase small subunit: AL072_00405, AL072_17925, AL072_18875, AL072_27700. Then: (2R,3S)-3-Isopropylmalate <=> 2-Isopropylmaleate + H2O (R04001, EC 4.2.1.33). Catalysed by 3-isopropylmalate/(R)-2-methylmalate dehydratase large subunit: AL072_06975, AL072_17930, AL072_27695; 3-isopropylmalate/(R)-2-methylmalate dehydratase small subunit: AL072_00405, AL072_17925, AL072_18875, AL072_27700.
(3) (2R,3S)-3-Isopropylmalate => 4-Methyl-2-oxopentanoate. (2R,3S)-3-Isopropylmalate + NAD+ <=> (2S)-2-Isopropyl-3-oxosuccinate + NADH + H+ (R04426, EC 1.1.1.85). Catalysed by 3-isopropylmalate dehydrogenase: AL072_00400. Then: 4-Methyl-2-oxopentanoate + CO2 <=> (2S)-2-Isopropyl-3-oxosuccinate (R01652). Non-enzymatic.

[Reaction sequence 3 (genes listed for only part of it)]
(1) Pyruvate => (R)-2-Methylmalate. Reaction R07399. No gene is listed for this step.
(2) (R)-2-Methylmalate => 2-Methylmaleate. (R)-2-Methylmalate <=> 2-Methylmaleate + H2O (R03896, EC 4.2.1.35). Catalysed by 3-isopropylmalate/(R)-2-methylmalate dehydratase large subunit: AL072_06975, AL072_17930, AL072_27695; 3-isopropylmalate/(R)-2-methylmalate dehydratase small subunit: AL072_00405, AL072_17925, AL072_18875, AL072_27700.
(3) 2-Methylmaleate => D-erythro-3-Methylmalate. 2-Methylmaleate + H2O <=> D-erythro-3-Methylmalate (R03898, EC 4.2.1.35). Catalysed by 3-isopropylmalate/(R)-2-methylmalate dehydratase large subunit: AL072_06975, AL072_17930, AL072_27695; 3-isopropylmalate/(R)-2-methylmalate dehydratase small subunit: AL072_00405, AL072_17925, AL072_18875, AL072_27700.
(4) D-erythro-3-Methylmalate => 2-Oxobutanoate. 2-Oxobutanoate + CO2 + NADH + H+ <=> D-erythro-3-Methylmalate + NAD+ (R00994, EC 1.1.1.85). Catalysed by 3-isopropylmalate dehydrogenase: AL072_00400.

[Further reactions]
* L-Threonine => 2-Oxobutanoate. L-Threonine <=> 2-Oxobutanoate + Ammonia (R00996, EC 4.3.1.19). Catalysed by threonine dehydratase: AL072_13030, AL072_17140, eutB (AL072_17675).
* L-Leucine <=> 4-Methyl-2-oxopentanoate. L-Leucine + 2-Oxoglutarate <=> 4-Methyl-2-oxopentanoate + L-Glutamate (R01090, EC 2.6.1.42). Catalysed by branched-chain amino acid aminotransferase: AL072_05235, AL072_14685.

Name of this pathway: Valine, leucine and isoleucine biosynthesis - Azospirillum thiophilum
KEGG pathway ati00290
Class: Metabolism > Amino acid metabolism

[Modules complete in this genome]
* Valine/isoleucine biosynthesis, pyruvate => valine / 2-oxobutanoate => isoleucine (M00019)
* Isoleucine biosynthesis, threonine => 2-oxobutanoate => isoleucine (M00570)
* Leucine biosynthesis, 2-oxoisovalerate => 2-oxoisocaproate (M00432)
